Pathway: Glycolysis / Gluconeogenesis - Acinetobacter baumannii MDR-TJ
KEGG pathway abr00010
Organism: Acinetobacter baumannii MDR-TJ (Prokaryotes > Bacteria > other Gammaproteobacteria > Acinetobacter)
Projected from a reference pathway through KEGG orthologs, so not all of it need apply to this organism.
Class: Metabolism > Carbohydrate metabolism

Glycolysis is the process of converting glucose into pyruvate and generating small amounts of ATP (energy) and NADH (reducing power). It is a central pathway that produces important precursor metabolites: six-carbon compounds of glucose-6P and fructose-6P and three-carbon compounds of glycerone-P, glyceraldehyde-3P, glycerate-3P, phosphoenolpyruvate, and pyruvate. Acetyl-CoA, another important precursor metabolite, is produced by oxidative decarboxylation of pyruvate. When the enzyme genes of this pathway are examined in completely sequenced genomes, the reaction steps of three-carbon compounds from glycerone-P to pyruvate form a conserved core module, which is found in almost all organisms and which sometimes contains operon structures in bacterial genomes. Gluconeogenesis is a synthesis pathway of glucose from noncarbohydrate precursors. It is essentially a reversal of glycolysis with minor variations of alternative paths.

Gluconeogenesis, oxaloacetate => fructose-6P (module M00003, complete in this genome):
(1) Oxaloacetate => Phosphoenolpyruvate. GTP + Oxaloacetate <=> GDP + Phosphoenolpyruvate + CO2 (R00431, EC 4.1.1.32). Catalysed by phosphoenolpyruvate carboxykinase (GTP): ABTJ_00800. Alternatively: ITP + Oxaloacetate <=> IDP + Phosphoenolpyruvate + CO2 (R00726, EC 4.1.1.32). Catalysed by phosphoenolpyruvate carboxykinase (GTP): ABTJ_00800.
(2) Phosphoenolpyruvate <=> 2-Phospho-D-glycerate. 2-Phospho-D-glycerate <=> Phosphoenolpyruvate + H2O (R00658, EC 4.2.1.11). Catalysed by enolase 1/2/3: ABTJ_01702.
(3) 2-Phospho-D-glycerate <=> 3-Phospho-D-glycerate (R01518, EC 5.4.2.12). Catalysed by 2,3-bisphosphoglycerate-independent phosphoglycerate mutase: ABTJ_03542.
(4) 3-Phospho-D-glycerate <=> 3-Phospho-D-glyceroyl phosphate. ATP + 3-Phospho-D-glycerate <=> ADP + 3-Phospho-D-glyceroyl phosphate (R01512, EC 2.7.2.3). Catalysed by phosphoglycerate kinase: ABTJ_02118.
(5) 3-Phospho-D-glyceroyl phosphate <=> D-Glyceraldehyde 3-phosphate. D-Glyceraldehyde 3-phosphate + Orthophosphate + NAD+ <=> 3-Phospho-D-glyceroyl phosphate + NADH + H+ (R01061, EC 1.2.1.12). Catalysed by glyceraldehyde 3-phosphate dehydrogenase (phosphorylating): ABTJ_00936, ABTJ_02553.
(6) D-Glyceraldehyde 3-phosphate <=> Glycerone phosphate (R01015, EC 5.3.1.1). Catalysed by triosephosphate isomerase (TIM): ABTJ_03444.
(7) Glycerone phosphate + D-Glyceraldehyde 3-phosphate <=> D-Fructose 1,6-bisphosphate. D-Fructose 1,6-bisphosphate <=> Glycerone phosphate + D-Glyceraldehyde 3-phosphate (R01068, EC 4.1.2.13). Catalysed by fructose-bisphosphate aldolase, class II: ABTJ_02116.
(8) D-Fructose 1,6-bisphosphate => D-Fructose 6-phosphate. D-Fructose 1,6-bisphosphate + H2O <=> D-Fructose 6-phosphate + Orthophosphate (R00762, EC 3.1.3.11). Catalysed by fructose-1,6-bisphosphatase I: ABTJ_00876.

Pyruvate oxidation, pyruvate => acetyl-CoA (module M00307, complete in this genome):
(1) Pyruvate + Thiamin diphosphate => 2-(alpha-Hydroxyethyl)thiamine diphosphate. Pyruvate + Thiamin diphosphate <=> 2-(alpha-Hydroxyethyl)thiamine diphosphate + CO2 (R00014, EC 1.2.4.1). Catalysed by pyruvate dehydrogenase E1 component: ABTJ_00153.
(2) 2-(alpha-Hydroxyethyl)thiamine diphosphate + Enzyme N6-(lipoyl)lysine <=> [Dihydrolipoyllysine-residue acetyltransferase] S-acetyldihydrolipoyllysine + Thiamin diphosphate (R03270, EC 1.2.4.1). Catalysed by pyruvate dehydrogenase E1 component: ABTJ_00153.
(3) [Dihydrolipoyllysine-residue acetyltransferase] S-acetyldihydrolipoyllysine <=> Acetyl-CoA + Enzyme N6-(dihydrolipoyl)lysine. Acetyl-CoA + Enzyme N6-(dihydrolipoyl)lysine <=> CoA + [Dihydrolipoyllysine-residue acetyltransferase] S-acetyldihydrolipoyllysine (R02569, EC 2.3.1.12). Catalysed by pyruvate dehydrogenase E2 component (dihydrolipoyllysine-residue acetyltransferase): ABTJ_00154, ABTJ_01971.
- Alternative to steps 1-3: Pyruvate => Acetyl-CoA. Pyruvate + CoA + NAD+ <=> Acetyl-CoA + CO2 + NADH + H+ (R00209, EC 1.2.1.104). Catalysed by pyruvate dehydrogenase E1 component: ABTJ_00153; dihydrolipoyl dehydrogenase: ABTJ_00519, ABTJ_00758, ABTJ_01970; pyruvate dehydrogenase E2 component (dihydrolipoyllysine-residue acetyltransferase): ABTJ_00154, ABTJ_01971.
(4) Enzyme N6-(dihydrolipoyl)lysine <=> Enzyme N6-(lipoyl)lysine. Enzyme N6-(dihydrolipoyl)lysine + NAD+ <=> Enzyme N6-(lipoyl)lysine + NADH + H+ (R07618, EC 1.8.1.4). Catalysed by dihydrolipoyl dehydrogenase: ABTJ_00519, ABTJ_00758, ABTJ_01970.

Further reactions:
- alpha-D-Glucose 6-phosphate <=> D-Fructose 6-phosphate (R13199, EC 5.3.1.9). Catalysed by glucose-6-phosphate isomerase: ABTJ_03745.
- alpha-D-Glucose <=> beta-D-Glucose (R01602, EC 5.1.3.3). Catalysed by aldose 1-epimerase: ABTJ_02846.
- alpha-D-Glucose 6-phosphate <=> beta-D-Glucose 6-phosphate (R02739, EC 5.3.1.9). Catalysed by glucose-6-phosphate isomerase: ABTJ_03745.
- alpha-D-Glucose 6-phosphate <=> beta-D-Fructose 6-phosphate (R02740, EC 5.3.1.9). Catalysed by glucose-6-phosphate isomerase: ABTJ_03745.
- D-Glyceraldehyde 3-phosphate => 3-Phospho-D-glycerate. D-Glyceraldehyde 3-phosphate + NADP+ + H2O <=> 3-Phospho-D-glycerate + NADPH + H+ (R01058, EC 1.2.1.9). Catalysed by glyceraldehyde-3-phosphate dehydrogenase (NADP+): ABTJ_03286.
- Pyruvate <=> Phosphoenolpyruvate. ATP + Pyruvate + H2O <=> AMP + Phosphoenolpyruvate + Orthophosphate (R00199, EC 2.7.9.2). Catalysed by pyruvate, water dikinase: ABTJ_01377.
- Acetate => Acetyl-CoA. ATP + Acetate + CoA <=> AMP + Diphosphate + Acetyl-CoA (R00235, EC 6.2.1.1). Catalysed by acetyl-CoA synthetase: ABTJ_00176, ABTJ_01396, ABTJ_03706.
- Acetaldehyde <=> Acetate. Acetaldehyde + NAD+ + H2O <=> Acetate + NADH + H+ (R00710, EC 1.2.1.3). Catalysed by aldehyde dehydrogenase (NAD+): ABTJ_01104.
- Acetaldehyde <=> Acetate. Acetaldehyde + NADP+ + H2O <=> Acetate + NADPH + H+ (R00711, EC 1.2.1.-). Catalysed by aldehyde dehydrogenase: ABTJ_01442.
- Ethanol <=> Acetaldehyde. Ethanol + NADP+ <=> Acetaldehyde + NADPH + H+ (R00746, EC 1.1.1.2). Catalysed by alcohol/geraniol dehydrogenase (NADP+): ABTJ_00046; alcohol dehydrogenase (NADP+): ABTJ_01830.
- Ethanol <=> Acetaldehyde. Ethanol + NAD+ <=> Acetaldehyde + NADH + H+ (R00754, EC 1.1.1.1). Catalysed by S-(hydroxymethyl)glutathione dehydrogenase / alcohol dehydrogenase: ABTJ_01898, ABTJ_p2068; alcohol dehydrogenase: ABTJ_01445.
- D-Glucose 1-phosphate <=> alpha-D-Glucose 6-phosphate (R00959, EC 5.4.2.2). Catalysed by phosphomannomutase / phosphoglucomutase: ABTJ_02925.

Modules complete in this genome:
- Gluconeogenesis, oxaloacetate => fructose-6P (M00003)
- Pyruvate oxidation, pyruvate => acetyl-CoA (M00307)
